Tryptophan metabolism - Caulobacter sp. K31
KEGG pathway cak00380
Organism: Caulobacter sp. K31 (Prokaryotes > Bacteria > Alphaproteobacteria > Caulobacter)
The steps and any description are KEGG's general ones. This genome's genes are matched to them by orthology.
Class: Metabolism > Amino acid metabolism

[Tryptophan metabolism, tryptophan => kynurenine => 2-aminomuconate (module M00038, partly present)]
1. L-Tryptophan => L-Formylkynurenine. L-Tryptophan + Oxygen <=> L-Formylkynurenine (R00678, EC 1.13.11.11). Catalysed by tryptophan 2,3-dioxygenase: Caul_5244.
2. L-Formylkynurenine => L-Kynurenine. L-Formylkynurenine + H2O <=> Formate + L-Kynurenine (R01959, EC 3.5.1.9). Catalysed by arylformamidase: Caul_5243.
3. L-Kynurenine => 3-Hydroxy-L-kynurenine. Reaction R01960. No gene is listed for this step.
4. 3-Hydroxy-L-kynurenine => 3-Hydroxyanthranilate. 3-Hydroxy-L-kynurenine + H2O <=> 3-Hydroxyanthranilate + L-Alanine (R02668, EC 3.7.1.3). Catalysed by kynureninase: Caul_5245.
5. 3-Hydroxyanthranilate => 2-Amino-3-carboxymuconate semialdehyde. Reaction R02665. No gene is listed for this step.
6. 2-Amino-3-carboxymuconate semialdehyde => 2-Aminomuconate semialdehyde. 2-Amino-3-carboxymuconate semialdehyde <=> 2-Aminomuconate semialdehyde + CO2 (R04323, EC 4.1.1.45). Catalysed by aminocarboxymuconate-semialdehyde decarboxylase: Caul_1931.
7. 2-Aminomuconate semialdehyde => 2-Aminomuconate. Reaction R03889. No gene is listed for this step.

[Further reactions]
  3-Hydroxyanthranilate => Cinnavalininate. 2 3-Hydroxyanthranilate + 4 Oxygen <=> Cinnavalininate + 2 Superoxide + 2 Hydrogen peroxide + 2 H+ (R02670, EC 1.11.1.21, 1.11.1.6). Catalysed by catalase: Caul_0211; catalase-peroxidase: Caul_1076.
  Indole-3-acetaldehyde => Indole-3-acetate. Indole-3-acetaldehyde + NAD+ + H2O <=> Indole-3-acetate + NADH + H+ (R02678, EC 1.2.1.3). Catalysed by aldehyde dehydrogenase (NAD+): Caul_5442, Caul_4341, Caul_0443.
  (Indol-3-yl)acetamide => Indole-3-acetate. (Indol-3-yl)acetamide + H2O <=> Indole-3-acetate + Ammonia (R03096, EC 3.5.1.4). Catalysed by amidase: Caul_2154, Caul_3620, Caul_3420.
  3-Indoleacetonitrile => Indole-3-acetate. 3-Indoleacetonitrile + 2 H2O <=> Indole-3-acetate + Ammonia (R03093, EC 3.5.5.1). Catalysed by nitrilase: Caul_5248.
  L-Formylkynurenine => Formylanthranilate. L-Formylkynurenine + H2O <=> Formylanthranilate + L-Alanine (R03936, EC 3.7.1.3). Catalysed by kynureninase: Caul_5245.
  Formylanthranilate => Anthranilate. Formylanthranilate + H2O <=> Formate + Anthranilate (R00988, EC 3.5.1.9). Catalysed by arylformamidase: Caul_5243.
  L-Kynurenine => Anthranilate. L-Kynurenine + H2O <=> Anthranilate + L-Alanine (R00987, EC 3.7.1.3). Catalysed by kynureninase: Caul_5245.
  3-Hydroxykynurenamine => 4,8-Dihydroxyquinoline. 3-Hydroxykynurenamine + Oxygen <=> 4,8-Dihydroxyquinoline + Ammonia + Hydrogen peroxide (R04907, EC 1.4.3.4). Catalysed by monoamine oxidase: Caul_0148, Caul_1379.
  2-Oxoadipate => Glutaryl-CoA. 2-Oxoadipate + CoA + NAD+ <=> Glutaryl-CoA + CO2 + NADH + H+ (R01933, EC 1.2.1.-). Catalysed by dihydrolipoyl dehydrogenase: Caul_0235, Caul_2755, Caul_1873; 2-oxoglutarate dehydrogenase E2 component (dihydrolipoamide succinyltransferase): Caul_0232.
  Crotonoyl-CoA => (S)-3-Hydroxybutanoyl-CoA. (S)-3-Hydroxybutanoyl-CoA <=> Crotonoyl-CoA + H2O (R03026, EC 4.2.1.17). Catalysed by 3-hydroxyacyl-CoA dehydrogenase / enoyl-CoA hydratase / 3-hydroxybutyryl-CoA epimerase: Caul_0125.
  (S)-3-Hydroxybutanoyl-CoA => Acetoacetyl-CoA. (S)-3-Hydroxybutanoyl-CoA + NAD+ <=> Acetoacetyl-CoA + NADH + H+ (R01975, EC 1.1.1.35). Catalysed by 3-hydroxyacyl-CoA dehydrogenase / enoyl-CoA hydratase / 3-hydroxybutyryl-CoA epimerase: Caul_0125.
  Acetoacetyl-CoA => Acetyl-CoA. 2 Acetyl-CoA <=> CoA + Acetoacetyl-CoA (R00238, EC 2.3.1.9). Catalysed by acetyl-CoA C-acetyltransferase: Caul_1270, Caul_3311, Caul_4515, Caul_1001, Caul_1953, Caul_0126, Caul_4519, Caul_3619, Caul_2916, Caul_5144, Caul_4010, Caul_4752, Caul_3239.
  5-Hydroxy-N-formylkynurenine => 5-Hydroxykynurenine. 5-Hydroxy-N-formylkynurenine + H2O <=> 5-Hydroxykynurenine + Formate (R04911, EC 3.5.1.9). Catalysed by arylformamidase: Caul_5243.
  5-Hydroxykynurenamine => 4,6-Dihydroxyquinoline. 5-Hydroxykynurenamine + H2O + Oxygen <=> 4,6-Dihydroxyquinoline + Ammonia + Hydrogen peroxide + H2O (R04908, EC 1.4.3.4). Catalysed by monoamine oxidase: Caul_0148, Caul_1379.
  Serotonin => 5-Hydroxyindoleacetaldehyde. Serotonin + H2O + Oxygen <=> 5-Hydroxyindoleacetaldehyde + Ammonia + Hydrogen peroxide (R02908, EC 1.4.3.4). Catalysed by monoamine oxidase: Caul_0148, Caul_1379.
  5-Hydroxyindoleacetaldehyde => 5-Hydroxyindoleacetate. 5-Hydroxyindoleacetaldehyde + NAD+ + H2O <=> 5-Hydroxyindoleacetate + H+ + NADH (R04903, EC 1.2.1.3). Catalysed by aldehyde dehydrogenase (NAD+): Caul_5442, Caul_4341, Caul_0443.
  Tryptamine => Indole-3-acetaldehyde. Tryptamine + H2O + Oxygen <=> Indole-3-acetaldehyde + Ammonia + Hydrogen peroxide (R02173, EC 1.4.3.4). Catalysed by monoamine oxidase: Caul_0148, Caul_1379.
